Pathway: Inositol phosphate metabolism - Stenotrophomonas geniculata
KEGG pathway sgen00562
Organism: Stenotrophomonas geniculata (Prokaryotes > Bacteria > other Gammaproteobacteria > Stenotrophomonas)
Genes are placed on KEGG's reference pathway by orthology. The organism may not use every step.
Class: Metabolism > Carbohydrate metabolism

## Reactions
1D-myo-Inositol 3-phosphate => myo-Inositol. 1D-myo-Inositol 3-phosphate + H2O <=> myo-Inositol + Orthophosphate (R01187, EC 3.1.3.25). Catalysed by myo-inositol-1(or 4)-monophosphatase: RKE57_14365.
1-Phosphatidyl-D-myo-inositol => Inositol 1-phosphate. 1-Phosphatidyl-D-myo-inositol + H2O <=> Inositol 1-phosphate + 1,2-Diacyl-sn-glycerol (R03332, EC 3.1.4.3). Catalysed by phospholipase C: RKE57_08005.
Inositol 1-phosphate => myo-Inositol. Inositol 1-phosphate + H2O <=> myo-Inositol + Orthophosphate (R01185, EC 3.1.3.25). Catalysed by myo-inositol-1(or 4)-monophosphatase: RKE57_14365.
myo-Inositol 4-phosphate => myo-Inositol. myo-Inositol 4-phosphate + H2O <=> myo-Inositol + Orthophosphate (R01186, EC 3.1.3.25). Catalysed by myo-inositol-1(or 4)-monophosphatase: RKE57_14365.
Phytic acid => D-myo-Inositol 1,2,4,5,6-pentakisphosphate. Phytic acid + H2O <=> D-myo-Inositol 1,2,4,5,6-pentakisphosphate + Orthophosphate (R03371, EC 3.1.3.8). Catalysed by 3-phytase: RKE57_08365.
